Organism: Amborella trichopoda
Source: MapMan bin assignment (PLAZA 5.0)

Genes assigned to this bin (2):
- ATR0598G085
- ATR0681G309

MapMan bin: Protein modification > targeting peptide maturation > mitochondrion > IMP inner mitochondrial membrane signal peptidase heterodimer > component IMP1
Identifier: 18.11.2.1.1
Parent bin: Protein modification > targeting peptide maturation > mitochondrion > IMP inner mitochondrial membrane signal peptidase heterodimer
